# Ptprg
Organism: Rattus norvegicus (translated from human by orthology)
Modification: phosphorylation

Substrates and sites (the sources may list a subunit or partner of the modifying enzyme):
1. Blnk: Tyr84 [SIGNOR; PMID 25624455]
2. Cdk2: Tyr15 [SIGNOR; PMID 25624455]
3. Egfr: Tyr1068 [SIGNOR; PMID 25624455]; Tyr1171 [SIGNOR; PMID 25624455]
4. Erbb2: Tyr1250 [SIGNOR; PMID 25624455]
5. Grin2b: Tyr1472 [SIGNOR; PMID 25624455]
6. Insr: Tyr1000 [SIGNOR; PMID 25624455]; Tyr1190 [SIGNOR; PMID 25624455]; Tyr1191 [SIGNOR; PMID 25624455]
7. Itgb1: Tyr784 [SIGNOR; PMID 25624455]
8. Jak2: Tyr1007 [SIGNOR; PMID 25624455]; Tyr1008 [SIGNOR; PMID 25624455]
9. Kdr: Tyr1050 [SIGNOR; PMID 25624455]; Tyr1055 [SIGNOR; PMID 25624455]
10. Pdgfrb: Tyr715 [SIGNOR; PMID 25624455]
11. Prkcd: Tyr311 [SIGNOR; PMID 25624455]
12. Ptk2: Tyr397 [SIGNOR; PMID 25624455]; Tyr576 [SIGNOR; PMID 25624455]; Tyr577 [SIGNOR; PMID 25624455]; Tyr861 [SIGNOR; PMID 25624455]
13. Pxn: Tyr118 [SIGNOR; PMID 25624455]
14. Shc1: Tyr239 [SIGNOR; PMID 25624455]; Tyr240 [SIGNOR; PMID 25624455]; Tyr349 [SIGNOR; PMID 25624455]; Tyr350 [SIGNOR; PMID 25624455]
15. Src: Tyr419 [SIGNOR; PMID 25624455]; Tyr530 [SIGNOR; PMID 25624455]
16. Stat1: Tyr701 [SIGNOR; PMID 25624455]
17. Stat3: Tyr705 [SIGNOR; PMID 25624455]
18. Stat5a: Tyr694 [SIGNOR; PMID 25624455]
19. Vcl: Tyr822 [SIGNOR; PMID 25624455]
20. XP+006230684: Tyr466 [SIGNOR; PMID 25624455]